Organism: Raoultella planticola ATCC 33531
Category: Metabolite Pathway / Metabolic
Propagated by homology from SMP0002118

Description:
L-threonine is degrade into methylglyoxal (pyruvaldehyde) by first reacting with a NDA dependent threonine dehydrogenase resulting in the release of a hydrogen ion, an NADH and a 2-amino-3-oxobutanoate. The latter compound reacts spontaneously with a hydrogen ion resulting in the release of a carbon dioxide and a aminoacetone. The aminoacetone in turn reacts with an oxygen and a water molecule through an aminoacetone oxidase resulting in the release of a hydrogen peroxide, ammonium and a methylglyoxal which can then be incorporated in the methylglyoxal degradation pathways.

Reactions among these elements:
1. L-2-Amino-3-oxobutanoic acid + Hydrogen Ion => Carbon dioxide + Aminoacetone

Compounds and other labels in the diagram:
Aminoacetone; Ammonium; Carbon dioxide; Copper; Hydrogen Ion; Hydrogen peroxide; L-2-Amino-3-oxobutanoic acid; L-Threonine; NAD; NADH; NAD  H+; Oxygen; Pyruvaldehyde; Topaquinone; Water; Zinc (II) ion

Pathway: L-Threonine Degradation to Methylglyoxal (SMP0488998)